Organism: Pseudomonas corrugata. Proteins placed by automatic annotation (unreviewed entries).

Sub-pathway: ppGpp from GDP
Step 1 of 1: guanosine-3',5'-bis(diphosphate) 3'-diphosphatase (EC 3.1.7.2). Genes: ALQ77_04909 (A0A3M3E5N3)
  guanosine 3',5'-bis(diphosphate) + H2O = GDP + diphosphate + H(+) [RHEA:14253]

Pathway: ppGpp biosynthesis (purine metabolism) in Pseudomonas corrugata.
